Organism: Amborella trichopoda. PlantSEED functional roles with their genes and reactions; genes were assigned by protein similarity to curated Arabidopsis enzymes.

CDP-diacylglycerol--glycerol-3-phosphate 3-phosphatidyltransferase (EC 2.7.8.5)
  genes: evm_27.model.AmTr_v1.0_scaffold00023.150
  Glycerol-3-phosphate + CDP-1,2-dipalmitoylglycerol <=> CMP + H+ + 1,2-dipalmitoyl-phosphatidylglycerol-phosphate
  Glycerol-3-phosphate + CDP-1-18:1(9Z)-2-16:0-glycerol <=> CMP + H+ + phosphatidylglycerophosphate (1-18:1(9Z), 2-16:1)
Cardiolipin synthetase (EC 2.7.8.-)
  genes: evm_27.model.AmTr_v1.0_scaffold00062.85
  CDPDIACYLGLYCEROL + L-1-PHOSPHATIDYL-GLYCEROL <=> CMP + H+ + CARDIOLIPIN

PlantSEED subsystem: Cardiolipin biosynthesis.
Class: Lipids
MetaCyc pathways covered: cardiolipin biosynthesis II